mevalonate pathway III (archaea) in Microchloropsis gaditana
Subsystem of 16bestgem Nannochloropsis gaditana, a genome-scale metabolic model of Microchloropsis gaditana. It holds 3 reactions and 15 genes.

- 2 acetyl-CoA <-> acetoacetyl-CoA + CoA in the cytosol. 3-ketoacyl- thiolase peroxisomal, encoded by (Naga_102524g1) or (Naga_100466g3) or (Naga_100746g2) or (Naga_100076g17) or (Naga_100042g8) or (Naga_100017g80 and Naga_100569g6) or (Naga_100019g10) or (Naga_100011g23).
- acetoacetyl-CoA + H2O + acetyl-CoA <-> H+ + CoA + (S)-3-hydroxy-3-methylglutaryl-CoA in the cytosol. (S)-3-Hydroxy-3-methylglutaryl-CoA acetoacetyl-CoA-lyase, encoded by (Naga_100018g56) or (Naga_100393g3) or (Naga_100012g19 and Naga_100012g20).
- 3-methylbut-3-en-1-yl diphosphate <-> prenyl diphosphate in the cytosol. isopentenyl-diphosphate delta-isomerase, encoded by (Naga_100015g76) or (Naga_100093g4).